A KEGG organism pathway
Organism: Aliinostoc sp. HNIBRCY26 (Prokaryotes > Bacteria > Cyanobacteriota > Aliinostoc)
Projected from a reference pathway through KEGG orthologs, so not all of it need apply to this organism.
Only part of this genome's gene assignments is listed here.

[Reactions]
* 2-Carboxy-1,4-naphthoquinone + Phytyl diphosphate => 2-Phytyl-1,4-naphthoquinone. Phytyl diphosphate + 2-Carboxy-1,4-naphthoquinone <=> 2-Phytyl-1,4-naphthoquinone + Diphosphate + CO2 (R12255, EC 2.5.1.130). Catalysed by 2-carboxy-1,4-naphthoquinone phytyltransferase: menA (ACQFX9_28465).
* Demethylphylloquinol => Phylloquinol. Demethylphylloquinol + S-Adenosyl-L-methionine <=> Phylloquinol + S-Adenosyl-L-homocysteine (R04994, EC 2.1.1.329). Catalysed by demethylphylloquinol methyltransferase: ubiE (ACQFX9_24890).

This pathway is Ubiquinone and other terpenoid-quinone biosynthesis - Aliinostoc sp. HNIBRCY26.
KEGG pathway alih00130
Class: Metabolism > Metabolism of cofactors and vitamins

[Modules complete in this genome]
* Phylloquinone biosynthesis, chorismate (+ phytyl-PP) => phylloquinol (M00932)
